# Glycerophospholipid metabolism - Nocardiopsis sp. LDBS0036
KEGG pathway nocb00564
Organism: Nocardiopsis sp. LDBS0036 (Prokaryotes > Bacteria > Actinomycetota > Nocardiopsis)
Derived from the reference map by orthology, which does not show that the pathway is active here.
Only part of this genome's gene assignments is listed here.
Class: Metabolism > Lipid metabolism

Phosphatidylcholine (PC) biosynthesis, PE => PC (module M00091, complete in this genome):
1) Phosphatidylethanolamine => Phosphatidyl-N-methylethanolamine. S-Adenosyl-L-methionine + Phosphatidylethanolamine <=> S-Adenosyl-L-homocysteine + Phosphatidyl-N-methylethanolamine (R02056, EC 2.1.1.17). Catalysed by phosphatidylethanolamine/phosphatidyl-N-methylethanolamine N-methyltransferase: UIS43_18980.
2) Phosphatidyl-N-methylethanolamine => Phosphatidyl-N-dimethylethanolamine. S-Adenosyl-L-methionine + Phosphatidyl-N-methylethanolamine <=> S-Adenosyl-L-homocysteine + Phosphatidyl-N-dimethylethanolamine (R03424, EC 2.1.1.71). Catalysed by phosphatidylethanolamine/phosphatidyl-N-methylethanolamine N-methyltransferase: UIS43_18980.
3) Phosphatidyl-N-dimethylethanolamine => Phosphatidylcholine. S-Adenosyl-L-methionine + Phosphatidyl-N-dimethylethanolamine <=> S-Adenosyl-L-homocysteine + Phosphatidylcholine (R01320, EC 2.1.1.71). Catalysed by phosphatidylethanolamine/phosphatidyl-N-methylethanolamine N-methyltransferase: UIS43_18980.

Phosphatidylethanolamine (PE) biosynthesis, PA => PS => PE (module M00093, complete in this genome):
1) Phosphatidate => CDP-diacylglycerol. CTP + Phosphatidate <=> Diphosphate + CDP-diacylglycerol (R01799, EC 2.7.7.41). Catalysed by phosphatidate cytidylyltransferase: UIS43_22770.
2) CDP-diacylglycerol => Phosphatidylserine. CDP-diacylglycerol + L-Serine <=> CMP + Phosphatidylserine (R01800, EC 2.7.8.8). Catalysed by CDP-diacylglycerol---serine O-phosphatidyltransferase: UIS43_07785.
3) Phosphatidylserine => Phosphatidylethanolamine. Phosphatidylserine <=> Phosphatidylethanolamine + CO2 (R02055, EC 4.1.1.65). Catalysed by phosphatidylserine decarboxylase: UIS43_02560, UIS43_07780.

Further reactions:
- 1,2-Diacyl-sn-glycerol => Phosphatidate. ATP + 1,2-Diacyl-sn-glycerol <=> ADP + Phosphatidate (R02240, EC 2.7.1.107). Catalysed by diacylglycerol kinase (ATP): UIS43_01280.
- sn-Glycero-3-phosphocholine => sn-Glycerol 3-phosphate + Choline. sn-Glycero-3-phosphocholine + H2O <=> Choline + sn-Glycerol 3-phosphate (R01030, EC 3.1.4.46). Catalysed by glycerophosphoryl diester phosphodiesterase: UIS43_05055, UIS43_13035, UIS43_14535, UIS43_24705.
- sn-Glycerol 3-phosphate <=> Glycerone phosphate. sn-Glycerol 3-phosphate + NAD+ <=> Glycerone phosphate + NADH + H+ (R00842, EC 1.1.1.94). Catalysed by glycerol-3-phosphate dehydrogenase (NAD(P)+): UIS43_22515.
- 1-Acyl-sn-glycerol 3-phosphate => Phosphatidate. Phosphatidate + CoA <=> 1-Acyl-sn-glycerol 3-phosphate + Acyl-CoA (R02241, EC 2.3.1.51). Catalysed by 1-acyl-sn-glycerol-3-phosphate acyltransferase: UIS43_02945, UIS43_06365, UIS43_09265.
- Glycerone phosphate => sn-Glycerol 1-phosphate. sn-Glycerol 1-phosphate + NAD+ <=> Glycerone phosphate + NADH + H+ (R05679, EC 1.1.1.261). Catalysed by glycerol-1-phosphate dehydrogenase [NAD(P)+]: UIS43_13000.
- Glycerone phosphate => sn-Glycerol 1-phosphate. sn-Glycerol 1-phosphate + NADP+ <=> Glycerone phosphate + NADPH + H+ (R05680, EC 1.1.1.261). Catalysed by glycerol-1-phosphate dehydrogenase [NAD(P)+]: UIS43_13000.
- sn-Glycerol 3-phosphate <=> Glycerone phosphate. sn-Glycerol 3-phosphate + NADP+ <=> Glycerone phosphate + NADPH + H+ (R00844, EC 1.1.1.94). Catalysed by glycerol-3-phosphate dehydrogenase (NAD(P)+): UIS43_22515.
- sn-Glycerol 3-phosphate <=> Glycerone phosphate. sn-Glycerol 3-phosphate + FAD <=> Glycerone phosphate + FADH2 (R00848, EC 1.1.5.3). Catalysed by glycerol-3-phosphate dehydrogenase: UIS43_11925, glpD (UIS43_13765), UIS43_23080.
- sn-Glycero-3-phosphoethanolamine => Ethanolamine + sn-Glycerol 3-phosphate. sn-Glycero-3-phosphoethanolamine + H2O <=> Ethanolamine + sn-Glycerol 3-phosphate (R01470, EC 3.1.4.46). Catalysed by glycerophosphoryl diester phosphodiesterase: UIS43_05055, UIS43_13035, UIS43_14535, UIS43_24705.
- CDP-diacylglycerol => Phosphatidylglycerophosphate. CDP-diacylglycerol + sn-Glycerol 3-phosphate <=> CMP + Phosphatidylglycerophosphate (R01801, EC 2.7.8.5). Catalysed by CDP-diacylglycerol---glycerol-3-phosphate 3-phosphatidyltransferase: pgsA (UIS43_24985).
- CDP-diacylglycerol + Phosphatidylglycerol => Cardiolipin. Phosphatidylglycerol + CDP-diacylglycerol <=> Cardiolipin + CMP (R02030, EC 2.7.8.41). Catalysed by cardiolipin synthase (CMP-forming): UIS43_01045.

Modules complete in this genome:
- Phosphatidylcholine (PC) biosynthesis, PE => PC (M00091)
- Phosphatidylethanolamine (PE) biosynthesis, PA => PS => PE (M00093)
